Tricarboxylic acid cycle in Paenirhodobacter huangdaonensis

Class: Carbohydrate metabolism. Proteins placed by automatic annotation (unreviewed entries).

Sub-pathway: isocitrate from oxaloacetate
Step 1 of 2: citrate synthase (unknown stereospecificity) (EC 2.3.3.16); citrate (Si)-synthase (EC 2.3.3.1). Genes: gltA (EOW66_15905, A0A3S3PED1)
  oxaloacetate + acetyl-CoA + H2O = citrate + CoA + H(+) [RHEA:16845]
Step 1 of 2: citrate synthase (unknown stereospecificity) (EC 2.3.3.16); citrate (Si)-synthase (EC 2.3.3.1); 2-methylcitrate synthase (EC 2.3.3.5). Genes: EOW66_15060 (A0A443LM97)
  oxaloacetate + acetyl-CoA + H2O = citrate + CoA + H(+) [RHEA:16845]
  propanoyl-CoA + oxaloacetate + H2O = (2S,3S)-2-methylcitrate + CoA + H(+) [RHEA:23780]
Step 2 of 2: aconitate hydratase (EC 4.2.1.3); 2-methylisocitrate dehydratase (EC 4.2.1.99). Genes: acnA (EOW66_04665, A0A443LXH0)
  citrate = D-threo-isocitrate [RHEA:10336]
  (2S,3R)-3-hydroxybutane-1,2,3-tricarboxylate = 2-methyl-cis-aconitate + H2O [RHEA:17941]

Sub-pathway: succinate from succinyl-CoA (ligase route)
Step 1 of 1: succinate--CoA ligase (ADP-forming) (EC 6.2.1.5); succinate--CoA ligase (GDP-forming) (EC 6.2.1.4). Genes: sucD (EOW66_06190, A0A3S3LNC4)
  succinate + ATP + CoA = succinyl-CoA + ADP + phosphate [RHEA:17661]
  GTP + succinate + CoA = succinyl-CoA + GDP + phosphate [RHEA:22120]
Step 1 of 1: succinate--CoA ligase (ADP-forming) (EC 6.2.1.5); succinate--CoA ligase (GDP-forming) (EC 6.2.1.4); malate--CoA ligase (EC 6.2.1.9). Genes: sucC (EOW66_06185, A0A3S3LUG9)
  succinate + ATP + CoA = succinyl-CoA + ADP + phosphate [RHEA:17661]
  GTP + succinate + CoA = succinyl-CoA + GDP + phosphate [RHEA:22120]
  (S)-malate + ATP + CoA = (S)-malyl-CoA + ADP + phosphate [RHEA:26193]

Sub-pathway: fumarate from succinate (eukaryal route)
Step 1 of 1: succinate dehydrogenase (EC 1.3.5.1). Genes: EOW66_06120 (A0A443LVR1), EOW66_06135 (A0A443LVR6)
  a quinone + succinate = fumarate + a quinol [RHEA:40523]

Sub-pathway: (S)-malate from fumarate
Step 1 of 1: fumarate hydratase (EC 4.2.1.2). Genes: fumC (EOW66_03635, A0A3S3NBP3)
  (S)-malate = fumarate + H2O [RHEA:12460]

Not placed at a step:
Other members. Genes: sdhD (EOW66_06140, A0A3S3NB84), EOW66_19550 (A0A443LDZ5)
